Thiamine diphosphate biosynthesis in Aspergillus chevalieri

Class: Cofactor biosynthesis. Proteins placed by automatic annotation (unreviewed entries).

Sub-pathway: thiamine diphosphate from thiamine
Step 1 of 1: thiamine diphosphokinase (EC 2.7.6.2). Genes: ACHE_41020A (A0A7R7VPI2), ACHE_60934A (A0A7R7VUH5)
  thiamine + ATP = thiamine diphosphate + AMP + H(+) [RHEA:11576]

Sub-pathway: thiamine phosphate from 4-amino-2-methyl-5-diphosphomethylpyrimidine and 4-methyl-5-(2-phosphoethyl)-thiazole
Step 1 of 1: thiamine phosphate synthase (EC 2.5.1.3); hydroxyethylthiazole kinase (EC 2.7.1.50). Genes: ACHE_50920A (A0A7R7VS52)
  4-methyl-5-(2-phosphooxyethyl)-thiazole + 4-amino-2-methyl-5-(diphosphooxymethyl)pyrimidine + H(+) = thiamine phosphate + diphosphate [RHEA:22328]
  2-[(2R,5Z)-2-carboxy-4-methylthiazol-5(2H)-ylidene]ethyl phosphate + 4-amino-2-methyl-5-(diphosphooxymethyl)pyrimidine + 2 H(+) = thiamine phosphate + CO2 + diphosphate [RHEA:47844]
  2-(2-carboxy-4-methylthiazol-5-yl)ethyl phosphate + 4-amino-2-methyl-5-(diphosphooxymethyl)pyrimidine + 2 H(+) = thiamine phosphate + CO2 + diphosphate [RHEA:47848]
  5-(2-hydroxyethyl)-4-methylthiazole + ATP = 4-methyl-5-(2-phosphooxyethyl)-thiazole + ADP + H(+) [RHEA:24212]

Not placed at a step:
Member. Genes: NMT1_1 (ACHE_51007S, A0A7R7ZQN2)
  N(6)-(pyridoxal phosphate)-L-lysyl-[4-amino-5-hydroxymethyl-2-methylpyrimidine phosphate synthase] + L-histidyl-[4-amino-5-hydroxymethyl-2-methylpyrimidine phosphate synthase] + 2 Fe(3+) + 4 H2O = L-lysyl-[4-amino-5-hydroxymethyl-2-methylpyrimidine phosphate synthase] + (2S)-2-amino-5-hydroxy-4-oxopentanoyl-[4-amino-5-hydroxymethyl-2-methylpyrimidine phosphate synthase] + 4-amino-2-methyl-5-(phosphooxymethyl)pyrimidine + 3-oxopropanoate + 2 Fe(2+) + 2 H(+) [RHEA:65756]
